One subsystem of EMBL GEMs Paracoccus denitrificans PD1222, a genome-scale metabolic model of Paracoccus denitrificans PD1222: 3 reactions.
The model file names no subsystems; reactions are grouped by the subsystem or pathway that their identifiers have in BiGG, VMH, KEGG or MetaCyc, so a group may be only a fragment of its pathway.

1. FAO10
   ATP + 9 CoA + 7 FAD + 8 H2O + 8 NAD+ + Octadecenoate (n-C18:1) -> 9 Acetyl-CoA + AMP + 7 FADH2 + 8 H+ + 8 NADH + Diphosphate  (cytosol)

2. PLIPA1E180, EC 3.1.1.32
   H2O + Phosphatidylethanolamine (dioctadecanoyl, n-C18:0) -> 2-Acyl-sn-glycero-3-phosphoethanolamine (n-C18:0) + H+ + Octadecanoate (n-C18:0)  (cytosol)

3. FAS200
   3 H+ + Malonyl-CoA + 2 NADPH + Octadecanoate (n-C18:0) -> CO2 + CoA + H2O + 2 NADP+ + Arachidic acid  (cytosol)

Subsystem: Fatty Acid Metabolism